Carbohydrate-active enzymes of one genome, by CAZy family (JGI protein ids).
Glycoside Hydrolases (GH) in 106 proteins; GlycosylTransferases (GT) in 66 proteins; Polysaccharide Lyases (PL) in 5 proteins; Carbohydrate Esterases (CE) in 8 proteins; Auxiliary Activitys (AA) in 33 proteins; Carbohydrate-Binding Modules (CBM) in 16 proteins

GH1
  4240684
  4295777
  4240872
GH2
  4389293
GH3
  4215639
  4429193
  4230174
GH5
  4359539
  3242801
  4190542
  4099646
  4371711
  4085414
  4095091
  4331349
GH9
  4157478
GH12
  1036050
GH13
  4516569
  4141850
  4096334
  4100105
GH13+GH133
  4375295
  4432621
GH13+GT5
  4374320
GH15
  4200238
GH15+CBM20
  4427228
GH16
  4052400
  4476469
  4085366
  4499310
  1835292
  4104353
  4357290
  4251669
  4237115
  4085260
  4162495
  4104288
  4092947
  4372994
GH17
  4086888
  1677990
  4375035
  4508620
GH18
  3714311
  4091025
  330598
  4543896
  2605949
  4263064
  4371466
GH18+CBM5
  996818
GH20
  4367279
  4424525
GH25
  2975471
  4098942
GH27
  4211003
  4090264
GH28
  4113120
  4097868
  4238834
GH29
  4086014
GH30
  1713855
GH31
  4207796
  4188338
GH35
  4084245
GH37
  29430
  605213
GH38
  4214598
GH43
  1608435
GH45
  2700554
GH47
  4098678
  4368183
  4262135
  4358622
  4457266
  4357069
  4262142
GH55
  4096091
  4401280
  4535218
GH63
  4373887
  4441627
GH71
  4084320
GH72+CBM43
  4250410
GH79
  4113021
  4098282
  4368747
  2409105
  1986996
GH85
  1976771
GH88
  4360545
GH92
  4369608
  4372666
GH95
  4453303
GH128
  4224476
GH152
  4086501
  4085809
GH195
  4249225
GHnc
  2943855
  4237619
  4190316
  4204064
GT1
  4357865
  4359339
  4359731
GT2
  4358606
  4227900
  4358083
  332293
  4487815
  4092202
  4250160
  4371060
  4357855
  4422024
  4328382
GT3
  4371949
  4390421
  4516118
GT4
  4374412
  4084759
  4091973
  15086
GT8
  3586652
  4093773
  4093609
GT15
  4257706
  4253429
GT20
  4113078
  4369236
  1148369
GT21
  4358890
  4412688
GT22
  4235869
  4130134
  4132238
  232215
GT24
  4368188
GT31
  4246292
GT32
  2125868
GT33
  4217961
GT39
  4098925
  4096679
  1981984
GT41
  4112937
GT48
  4097440
  4517796
GT50
  4097831
GT57
  4201064
  4389338
GT58
  4097734
GT59
  4251118
GT66
  4298589
  4309695
GT69
  4092879
GT76
  4091408
GT90
  966182
  4371893
  2528423
  4510889
GTnc
  4378296
  444197
  4187984
  4188927
  4087981
  4188924
  4187983
PL14
  1024619
  4360477
  2679102
PL35
  4095084
PL38
  4092945
CE4
  4358283
  4092815
  4089692
  4512726
  4356689
CE9
  4368001
CE16
  4106158
  4092248
AA1
  4384681
  4160762
  4115024
  2844983
  4191332
  4115063
  4229407
  4372057
  4115061
AA2
  4230914
AA3
  3169383
  4220138
  4209044
  4260864
  4509368
  4093948
  4390039
AA5
  4106249
  4091016
  4187979
  4104320
  4507557
AA6
  4228594
  4503274
AA9
  4090867
  4292858
  4106620
  4235378
  4363580
AA14
  18709
  4422142
  4301063
  4422106
CBM13
  4257399
  4088052
  178045
  1150647
  4374592
CBM18+GH16
  4356348
CBM20
  165146
CBM50
  4371001
  3188725
CBM50+CBM50
  4242065
CBMnc
  4194383
  4204302
  981381

The entry described above is Scleroderma citrinum hr. v1.0 (Sclcihr1).